EMBL GEMs Mucilaginibacter mallensis MP1X4: Xylan Metabolism
Organism: Mucilaginibacter mallensis MP1X4
6 reactions and 4 genes.
The model file names no subsystems; reactions are grouped by the subsystem or pathway that their identifiers have in BiGG, VMH, KEGG or MetaCyc, so a group may be only a fragment of its pathway.

- H2O + Xylan (4 backbone units, 1 glcur side chain) <=> D-Glucuronate + Xylotetraose in the cytosol. Alpha-glucuronidase, de-branching xylan, no gene assigned.
- 3 H2O + Xylotetraose <=> 4 D-Xylose in the cytosol. Exo-xylosidase, encoded by WP_091369338.1 or WP_091370348.1.
- 2 H2O + Xylotriose <=> 3 D-Xylose in the cytosol. Exo-xylosidase, encoded by WP_091369338.1 or WP_091370348.1.
- H2O + Xylobiose <=> 2 D-Xylose in the cytosol. Exo-xylosidase, encoded by WP_091369338.1 or WP_091370348.1.
- H2O + Xylan (12 backbone units, 3 glcur side chain) => Xylan (4 backbone units, 1 glcur side chain) + Xylan (8 backbone units, 2 glcur side chain) in the extracellular space. Xylanase (endo-acting) (extracellular), encoded by WP_091368939.1 or WP_091368956.1.
- H2O + Xylan (8 backbone units, 2 glcur side chain) => 2 Xylan (4 backbone units, 1 glcur side chain) in the extracellular space. Xylanase (endo-acting) (extracellular), encoded by WP_091368939.1 or WP_091368956.1.

Genes: WP_091368939.1, WP_091368956.1, WP_091369338.1, WP_091370348.1